Organism: Mycena chlorophos. Proteins placed by automatic annotation (unreviewed entries).

Sub-pathway: AMP from adenine
Step 1 of 1: adenine phosphoribosyltransferase (EC 2.4.2.7). Genes: HMN09_00530200 (A0A8H6TA78)
  AMP + diphosphate = 5-phospho-alpha-D-ribose 1-diphosphate + adenine [RHEA:16609]

Sub-pathway: AMP from adenosine
Step 1 of 1: adenosine kinase (EC 2.7.1.20). Genes: HMN09_00882000 (A0A8H6W2E8)
  adenosine + ATP = AMP + ADP + H(+) [RHEA:20824]

Pathway: AMP biosynthesis via salvage pathway (purine metabolism) in Mycena chlorophos.
